One subsystem of AGORA2 Paenibacillus lactis 154, a genome-scale metabolic model of Paenibacillus lactis 154, version 2.01: 10 reactions and 11 genes.
Reactions are grouped by the subsystem they have in other AGORA2 strains.

- L-Glutamate 1-semialdehyde <-> 5-Amino-4-oxopentanoate in the cytoplasm. glutamate-1-semialdehyde aminotransferase (EC 5.4.3.8), encoded by g.27495.CDS.6035 or g.27495.CDS.3735.
- 2 5-Amino-4-oxopentanoate -> 2 H2O + H+ + Porphobilinogen in the cytoplasm. Porphobilinogen Synthase (EC 4.2.1.24), encoded by g.27495.CDS.3603.
- H2O + 4 Porphobilinogen -> Hydroxymethylbilane + 4 Ammonium in the cytoplasm. Hydroxymethylbilane Synthase (EC 2.5.1.61, 4.3.1.8), encoded by g.27495.CDS.3681.
- Hydroxymethylbilane -> H2O + Uroporphyrinogen III in the cytoplasm. Uroporphyrinogen-Iii Synthase (EC 4.2.1.75), encoded by g.27495.CDS.3084 or g.27495.CDS.1292.
- 4 H+ + Uroporphyrinogen III -> 4 CO2 + Coproporphyrinogen III in the cytoplasm. Uroporphyrinogen Decarboxylase (Uroporphyrinogen Iii) (EC 4.1.1.37), encoded by g.27495.CDS.598.
- Coproporphyrinogen III + 2 H+ + O2 -> 2 CO2 + 2 H2O + Protoporphyrinogen IX in the cytoplasm. Coproporphyrinogen Oxidase (O2 Required) (EC 1.3.3.3), encoded by g.27495.CDS.1992.
- 3 O2 + 2 Protoporphyrinogen IX -> 6 H2O + 2 Protoporphyrin in the cytoplasm. protoporphyrin hydrolase (EC 1.3.3.4), encoded by g.27495.CDS.1218.
- Fe2+ + Protoporphyrin -> 2 H+ + Protoheme in the cytoplasm. Ferrochelatase, Cytosol, encoded by g.27495.CDS.501.
- Farnesyl diphosphate + H2O + Protoheme -> Heme O + Diphosphate in the cytoplasm. Heme O synthase (EC 2.5.1.-), encoded by g.27495.CDS.4621.
- UroporphyrinogenI + 4 H+ -> 4 CO2 + Coproporphyrinogen I in the cytoplasm. uroporphyrinogen decarboxylase (uroporphyrinogen I) (EC 4.1.1.37), encoded by g.27495.CDS.598.

Genes: g.27495.CDS.1992, g.27495.CDS.501, g.27495.CDS.6035, g.27495.CDS.3735, g.27495.CDS.4621, g.27495.CDS.3681, g.27495.CDS.3603, g.27495.CDS.1218, g.27495.CDS.3084, g.27495.CDS.1292, g.27495.CDS.598

Subsystem: Heme synthesis